DTTP biosynthesis in Aquicoccus porphyridii

Class: Pyrimidine metabolism. Proteins placed by automatic annotation (unreviewed entries).

Member: thymidylate synthase (FAD) (EC 2.1.1.148). Genes: thyX (FLO80_12325, A0A5A9ZC32)
  dUMP + (6R)-5,10-methylene-5,6,7,8-tetrahydrofolate + NADPH + H(+) = dTMP + (6S)-5,6,7,8-tetrahydrofolate + NADP(+) [RHEA:29043]
